Arginine and proline metabolism - Candidatus Nitrososphaera evergladensis
KEGG pathway nev00330
Organism: Candidatus Nitrososphaera evergladensis (Prokaryotes > Archaea > Nitrososphaerota > Nitrososphaera)
The steps and any description are KEGG's general ones. This genome's genes are matched to them by orthology.
Class: Metabolism > Amino acid metabolism

Proline degradation, proline => glutamate (module M00970, complete in this genome)
Step 1: L-Proline => (S)-1-Pyrroline-5-carboxylate. L-Proline + Quinone <=> (S)-1-Pyrroline-5-carboxylate + Hydroquinone (R01253, EC 1.5.5.2). Catalysed by proline dehydrogenase: NTE_03538.
Step 2: (S)-1-Pyrroline-5-carboxylate <=> L-Glutamate 5-semialdehyde. L-Glutamate 5-semialdehyde <=> (S)-1-Pyrroline-5-carboxylate + H2O (R03314). Non-enzymatic.
Step 3: L-Glutamate 5-semialdehyde => L-Glutamate. L-Glutamate 5-semialdehyde + NADP+ + H2O <=> L-Glutamate + NADPH + H+ (R13148, EC 1.2.1.88). Catalysed by 1-pyrroline-5-carboxylate dehydrogenase: NTE_03539.

Polyamine biosynthesis, arginine => agmatine => putrescine => spermidine (module M00133, partly present)
Step 1: L-Arginine => Agmatine. L-Arginine <=> Agmatine + CO2 (R00566, EC 4.1.1.19). Catalysed by arginine decarboxylase: NTE_02137.
Step 2: Agmatine => Putrescine. Agmatine + H2O <=> Putrescine + Urea (R01157, EC 3.5.3.11). Catalysed by agmatinase: NTE_02210, NTE_00681.
Step 3: New starting compound: S-Adenosyl-L-methionine => S-Adenosylmethioninamine. Reaction R00178. No gene is listed for this step.
Step 4: S-Adenosylmethioninamine + Putrescine => Spermidine. Reaction R01920. No gene is listed for this step.

Further reactions
L-Arginine => L-Ornithine. L-Arginine + H2O <=> L-Ornithine + Urea (R00551, EC 3.5.3.1). Catalysed by arginase: NTE_00977.
4-Guanidinobutanoate <=> 4-Aminobutanoate. 4-Guanidinobutanoate + H2O <=> 4-Aminobutanoate + Urea (R01990, EC 3.5.3.7). Catalysed by guanidinobutyrase: NTE_02907.
Creatinine <=> Creatine. Creatinine + H2O <=> Creatine (R01884, EC 3.5.2.10). Catalysed by creatinine amidohydrolase: NTE_02160.
N-Methylhydantoin <=> N-Carbamoylsarcosine. ATP + N-Methylhydantoin + 2 H2O <=> ADP + Orthophosphate + N-Carbamoylsarcosine (R03187, EC 3.5.2.14). Catalysed by N-methylhydantoinase A: NTE_02380.
L-Glutamate 5-semialdehyde => L-Glutamate. L-Glutamate 5-semialdehyde + NAD+ + H2O <=> L-Glutamate + NADH + H+ (R00245, EC 1.2.1.88). Catalysed by 1-pyrroline-5-carboxylate dehydrogenase: NTE_03539.
(S)-1-Pyrroline-5-carboxylate => L-Glutamate. (S)-1-Pyrroline-5-carboxylate + NAD+ + 2 H2O <=> L-Glutamate + NADH + H+ (R00707, EC 1.2.1.88). Catalysed by 1-pyrroline-5-carboxylate dehydrogenase: NTE_03539.
L-4-Hydroxyglutamate semialdehyde => L-erythro-4-Hydroxyglutamate. L-erythro-4-Hydroxyglutamate + NADH + H+ <=> L-4-Hydroxyglutamate semialdehyde + NAD+ + H2O (R05051, EC 1.2.1.88). Catalysed by 1-pyrroline-5-carboxylate dehydrogenase: NTE_03539.
L-erythro-4-Hydroxyglutamate => (4R)-4-Hydroxy-2-oxoglutarate. L-erythro-4-Hydroxyglutamate + 2-Oxoglutarate <=> (4R)-4-Hydroxy-2-oxoglutarate + L-Glutamate (R05052, EC 2.6.1.1). Catalysed by aspartate aminotransferase: NTE_01950.
L-1-Pyrroline-3-hydroxy-5-carboxylate => L-erythro-4-Hydroxyglutamate. L-1-Pyrroline-3-hydroxy-5-carboxylate + NAD+ + 2 H2O <=> L-erythro-4-Hydroxyglutamate + NADH + H+ (R04444, EC 1.2.1.88). Catalysed by 1-pyrroline-5-carboxylate dehydrogenase: NTE_03539.
L-1-Pyrroline-3-hydroxy-5-carboxylate => L-erythro-4-Hydroxyglutamate. L-1-Pyrroline-3-hydroxy-5-carboxylate + NADP+ + 2 H2O <=> L-erythro-4-Hydroxyglutamate + NADPH + H+ (R04445, EC 1.2.1.88). Catalysed by 1-pyrroline-5-carboxylate dehydrogenase: NTE_03539.

Modules complete in this genome
Proline degradation, proline => glutamate (M00970)
